Pathway: Fatty acid biosynthesis - Pseudomonas berkeleyensis MSPm1
KEGG pathway pber00061
Organism: Pseudomonas berkeleyensis MSPm1
Genes are placed on KEGG's reference pathway by orthology. The organism may not use every step.
Only part of this genome's gene assignments is listed here.
Class: Metabolism > Lipid metabolism

## Reactions
  Acetyl-[acyl-carrier protein] + Malonyl-[acyl-carrier protein] => Acetoacetyl-[acp]. Acetyl-[acyl-carrier protein] + Malonyl-[acyl-carrier protein] <=> Acetoacetyl-[acp] + CO2 + Acyl-carrier protein (R04355, EC 2.3.1.41). Catalysed by 3-oxoacyl-[acyl-carrier-protein] synthase I: fabB (HS968_13990).
  (3R)-3-Hydroxybutanoyl-[acyl-carrier protein] <=> But-2-enoyl-[acyl-carrier protein]. (3R)-3-Hydroxybutanoyl-[acyl-carrier protein] <=> But-2-enoyl-[acyl-carrier protein] + H2O (R04428, EC 4.2.1.59). Catalysed by 3-hydroxyacyl-[acyl-carrier protein] dehydratase / trans-2-decenoyl-[acyl-carrier protein] isomerase: fabA (HS968_13985).
  Butyryl-[acp] + Malonyl-[acyl-carrier protein] => 3-Oxohexanoyl-[acp]. Butyryl-[acp] + Malonyl-[acyl-carrier protein] <=> 3-Oxohexanoyl-[acp] + CO2 + Acyl-carrier protein (R04952, EC 2.3.1.41). Catalysed by 3-oxoacyl-[acyl-carrier-protein] synthase I: fabB.
  (3R)-3-Hydroxyhexanoyl-[acyl-carrier protein] <=> trans-Hex-2-enoyl-[acp]. (3R)-3-Hydroxyhexanoyl-[acyl-carrier protein] <=> trans-Hex-2-enoyl-[acp] + H2O (R04954, EC 4.2.1.59). Catalysed by 3-hydroxyacyl-[acyl-carrier protein] dehydratase / trans-2-decenoyl-[acyl-carrier protein] isomerase: fabA.
  Hexanoyl-[acp] + Malonyl-[acyl-carrier protein] => 3-Oxooctanoyl-[acp]. Hexanoyl-[acp] + Malonyl-[acyl-carrier protein] <=> 3-Oxooctanoyl-[acp] + CO2 + Acyl-carrier protein (R04957, EC 2.3.1.41). Catalysed by 3-oxoacyl-[acyl-carrier-protein] synthase I: fabB.
  (3R)-3-Hydroxyoctanoyl-[acyl-carrier protein] <=> trans-Oct-2-enoyl-[acp]. (3R)-3-Hydroxyoctanoyl-[acyl-carrier protein] <=> trans-Oct-2-enoyl-[acp] + H2O (R04537, EC 4.2.1.59). Catalysed by 3-hydroxyacyl-[acyl-carrier protein] dehydratase / trans-2-decenoyl-[acyl-carrier protein] isomerase: fabA.
  Octanoyl-[acp] + Malonyl-[acyl-carrier protein] => 3-Oxodecanoyl-[acp]. Octanoyl-[acp] + Malonyl-[acyl-carrier protein] <=> 3-Oxodecanoyl-[acp] + CO2 + Acyl-carrier protein (R04960, EC 2.3.1.41). Catalysed by 3-oxoacyl-[acyl-carrier-protein] synthase I: fabB.
  (3R)-3-Hydroxydecanoyl-[acyl-carrier protein] <=> trans-Dec-2-enoyl-[acp]. (3R)-3-Hydroxydecanoyl-[acyl-carrier protein] <=> trans-Dec-2-enoyl-[acp] + H2O (R04535, EC 4.2.1.59). Catalysed by 3-hydroxyacyl-[acyl-carrier protein] dehydratase / trans-2-decenoyl-[acyl-carrier protein] isomerase: fabA.
  Decanoyl-[acp] + Malonyl-[acyl-carrier protein] => 3-Oxododecanoyl-[acp]. Decanoyl-[acp] + Malonyl-[acyl-carrier protein] <=> 3-Oxododecanoyl-[acp] + CO2 + Acyl-carrier protein (R04963, EC 2.3.1.41). Catalysed by 3-oxoacyl-[acyl-carrier-protein] synthase I: fabB.
  (3R)-3-Hydroxydodecanoyl-[acyl-carrier protein] <=> trans-Dodec-2-enoyl-[acp]. (3R)-3-Hydroxydodecanoyl-[acyl-carrier protein] <=> trans-Dodec-2-enoyl-[acp] + H2O (R04965, EC 4.2.1.59). Catalysed by 3-hydroxyacyl-[acyl-carrier protein] dehydratase / trans-2-decenoyl-[acyl-carrier protein] isomerase: fabA.
  Dodecanoyl-[acyl-carrier protein] + Malonyl-[acyl-carrier protein] => 3-Oxotetradecanoyl-[acp]. Dodecanoyl-[acyl-carrier protein] + Malonyl-[acyl-carrier protein] <=> 3-Oxotetradecanoyl-[acp] + CO2 + Acyl-carrier protein (R04726, EC 2.3.1.41). Catalysed by 3-oxoacyl-[acyl-carrier-protein] synthase I: fabB.
  (3R)-3-Hydroxytetradecanoyl-[acyl-carrier protein] <=> trans-Tetradec-2-enoyl-[acp]. (3R)-3-Hydroxytetradecanoyl-[acyl-carrier protein] <=> trans-Tetradec-2-enoyl-[acp] + H2O (R04568, EC 4.2.1.59). Catalysed by 3-hydroxyacyl-[acyl-carrier protein] dehydratase / trans-2-decenoyl-[acyl-carrier protein] isomerase: fabA.
  Tetradecanoyl-[acp] + Malonyl-[acyl-carrier protein] => 3-Oxohexadecanoyl-[acp]. Tetradecanoyl-[acp] + Malonyl-[acyl-carrier protein] <=> 3-Oxohexadecanoyl-[acp] + CO2 + Acyl-carrier protein (R04968, EC 2.3.1.41). Catalysed by 3-oxoacyl-[acyl-carrier-protein] synthase I: fabB.
  (3R)-3-Hydroxypalmitoyl-[acyl-carrier protein] <=> trans-Hexadec-2-enoyl-[acp]. (3R)-3-Hydroxypalmitoyl-[acyl-carrier protein] <=> trans-Hexadec-2-enoyl-[acp] + H2O (R04544, EC 4.2.1.59). Catalysed by 3-hydroxyacyl-[acyl-carrier protein] dehydratase / trans-2-decenoyl-[acyl-carrier protein] isomerase: fabA.
  Acetyl-CoA <=> Malonyl-CoA. ATP + Acetyl-CoA + HCO3- <=> ADP + Orthophosphate + Malonyl-CoA (R00742, EC 6.4.1.2). Catalysed by acetyl-CoA carboxylase, biotin carboxylase subunit: accC (HS968_21730).
  Acyl-[acyl-carrier protein] + Malonyl-[acyl-carrier protein] => 3-Oxoacyl-[acyl-carrier protein]. Acyl-[acyl-carrier protein] + Malonyl-[acyl-carrier protein] <=> 3-Oxoacyl-[acyl-carrier protein] + CO2 + Acyl-carrier protein (R02768, EC 2.3.1.41). Catalysed by 3-oxoacyl-[acyl-carrier-protein] synthase I: fabB.
  (3R)-3-Hydroxyacyl-[acyl-carrier protein] <=> trans-2,3-Dehydroacyl-[acyl-carrier protein]. (3R)-3-Hydroxyacyl-[acyl-carrier protein] <=> trans-2,3-Dehydroacyl-[acyl-carrier protein] + H2O (R10208, EC 4.2.1.59). Catalysed by 3-hydroxyacyl-[acyl-carrier protein] dehydratase / trans-2-decenoyl-[acyl-carrier protein] isomerase: fabA.
  Hexadecanoyl-[acp] + Malonyl-[acyl-carrier protein] => 3-Oxostearoyl-[acp]. Hexadecanoyl-[acp] + Malonyl-[acyl-carrier protein] <=> 3-Oxostearoyl-[acp] + Acyl-carrier protein + CO2 (R07762, EC 2.3.1.41). Catalysed by 3-oxoacyl-[acyl-carrier-protein] synthase I: fabB.
  trans-Dec-2-enoyl-[acp] <=> cis-Dec-3-enoyl-[acp] (R07639, EC 5.3.3.14). Catalysed by 3-hydroxyacyl-[acyl-carrier protein] dehydratase / trans-2-decenoyl-[acyl-carrier protein] isomerase: fabA.
